ccrgem Chondrus 1.3: caffeine degradation IV (bacteria, via demethylation and oxidation)
Organism: Chondrus crispus
3 reactions and 3 genes.

- oxygen + H2O + paraxanthine => hydrogen peroxide + 1,7-dimethylurate in the cytosol. 1,7-dimethylxanthine:oxygen oxidoreductase, encoded by (CHC_T00006932001_1) or (CHC_T00000194001_1) or (CHC_T00006216001_1).
- oxygen + H2O + theobromine => 3,7-dimethylurate + hydrogen peroxide in the cytosol. 3,7-dimethylxanthine:oxygen oxidoreductase, encoded by (CHC_T00006932001_1) or (CHC_T00000194001_1) or (CHC_T00006216001_1).
- 7-methylxanthine + oxygen + H2O => 7-methylurate + hydrogen peroxide in the cytosol. 7-methylxanthine:oxygen oxidoreductase, encoded by (CHC_T00006932001_1) or (CHC_T00000194001_1) or (CHC_T00006216001_1).

Genes: CHC_T00006932001_1, CHC_T00000194001_1, CHC_T00006216001_1